EMBL GEMs Paracoccus saliphilus DSM 18447: Carbohydrates and related molecules
Organism: Paracoccus saliphilus DSM 18447
10 reactions and 6 genes.
The model file names no subsystems; reactions are grouped by the subsystem or pathway that their identifiers have in BiGG, VMH, KEGG or MetaCyc, so a group may be only a fragment of its pathway.

- H2O + NAD+ + Propanal => 2 H+ + NADH + Propionate (n-C3:0) in the cytosol. Aldehyde dehydrogenase  propanal  NAD, encoded by WP_076524048.1.
- H2O + NAD+ + Aminoacetaldehyde => Glycine + H+ + NADH in the cytosol. Aldehyde dehydrogenase  aminoacetaldehyde  NAD, encoded by WP_076524048.1.
- H2O + NAD+ + Hexanal => 2 H+ + Hexanoate (n-C6:0) + NADH in the cytosol. Aldehyde dehydrogenase  hexanal  NAD (EC 1.2.1.3, 1.2.1.36, 1.2.1.48), encoded by WP_076524048.1.
- H2O + Formamide => Formate + Ammonium in the cytosol. FORAMD (EC 3.5.1.49), encoded by WP_076522375.1.
- D Galactarate => H2O + 5 Dehydro 4 deoxy D glucarate in the cytosol. Galactarate dehydratase (EC 4.2.1.42), encoded by WP_076522325.1.
- 5 Dehydro 4 deoxy D glucarate => Pyruvate + 2 Hydroxy 3 oxopropanoate in the cytosol. 5 dehydro 4 deoxyglucarate aldolase (EC 4.1.2.20), no gene assigned.
- (R)-Glycerate + NAD+ <=> H+ + NADH + 2 Hydroxy 3 oxopropanoate in the cytosol. 2 hydroxy 3 oxopropionate reductase  NAD (EC 1.1.1, 1.1.1.60), encoded by WP_076522498.1.
- ATP + 2-Inosose => ADP + Dihydroxyacetone phosphate + 2 H+ + Malonate semialdehyde in the cytosol. Inositol catabolic reactions  lumped, no gene assigned.
- 3 H2O + Alpha L Arabinan => 3 L-Arabinose in the extracellular space. Alpha N arabinofuranosidase, encoded by WP_076526599.1.
- 2 H2O + Dextrin => 2 D-Glucose in the cytosol. Maltodextrin glucosidase  dextrin, encoded by WP_076524808.1.